CTP biosynthesis via de novo pathway in Vibrio chagasii

Class: Pyrimidine metabolism. Proteins placed by automatic annotation (unreviewed entries).

Sub-pathway: UDP from UMP (UMPK route)
Step 1 of 1: UMP kinase (EC 2.7.4.22). Genes: pyrH (B2XRH6), pyrH (BTO10_18240, A0A2S7VGG2)
  UMP + ATP = UDP + ADP [RHEA:24400]

Sub-pathway: CTP from UDP
Step 2 of 2: CTP synthase (glutamine hydrolyzing) (EC 6.3.4.2). Genes: pyrG (BTO10_19375, A0A2S7VJ11)
  UTP + L-glutamine + ATP + H2O = CTP + L-glutamate + ADP + phosphate + 2 H(+) [RHEA:26426]
  UTP + NH4(+) + ATP = CTP + ADP + phosphate + 2 H(+) [RHEA:16597]
  L-glutamine + H2O = L-glutamate + NH4(+) [RHEA:15889]
